Organism: Solanum lycopersicum
Source: MapMan bin assignment (MapMan store resource 539)

Genes assigned to this bin (1):
- Solyc04g054170

MapMan bin: Multi-process regulation > Programmed Cell Death (PCD) system > CPR5-CKI signalling pathway > regulatory nucleoporin (CPR5)
Identifier: 27.2.7.1
Parent bin: Multi-process regulation > Programmed Cell Death (PCD) system > CPR5-CKI signalling pathway
